ESRRB: predicted functional interactions
Reactome functional interaction network. Organism: Homo sapiens.

ESRRB has a predicted functional interaction (classifier score) with ESR1 (0.91), ESRRA (0.98), ESRRG (0.96), HNF4G (0.91), HOXB5 (0.90), MED14 (0.92), MED6 (0.92), NCOA3 (0.93), NR2C2 (0.89), NR2F1 (0.91), NR5A2 (0.89), NRIP1 (0.91), RXRB (0.89), RXRG (0.91), SALL4 (0.89), TAF4 (0.92).